Organism: Emberiza fucata. Proteins placed by automatic annotation (unreviewed entries).

Sub-pathway: CTP from cytidine
Step 1 of 3: uridine/cytidine kinase (EC 2.7.1.48). Genes: Uckl1_0 (EMBFUC_R04747, A0A7K4VC76), Uck1 (EMBFUC_R13972, A0A7K4VL92), Uck2 (EMBFUC_R06458, A0A7K4VPM1)
  uridine + ATP = UMP + ADP + H(+) [RHEA:16825]
  cytidine + ATP = CMP + ADP + H(+) [RHEA:24674]
Step 1 of 3: uridine/cytidine kinase (EC 2.7.1.48). Genes: Uckl1_1 (EMBFUC_R13975, A0A7K4VT21)
  cytidine + ATP = CMP + ADP + H(+) [RHEA:24674]
  uridine + ATP = UMP + ADP + H(+) [RHEA:16825]

Pathway: CTP biosynthesis via salvage pathway (pyrimidine metabolism) in Emberiza fucata.
